MapMan bin: Polyamine metabolism > polyamine conjugation > polyamine N-acetyltransferase (NATA)
Species: Oryza sativa ssp. indica
Database: MapMan bin assignment (PLAZA 5.0)
Identifier: 8.4.3
Parent bin: Polyamine metabolism > polyamine conjugation

Genes assigned to this bin (1):
- OsR498G0305241400.01
